# O-Antigen repeat unit biosynthesis - Streptococcus agalactiae NEM316 (serotype III)
KEGG pathway san00542
Organism: Streptococcus agalactiae NEM316 (serotype III) (Prokaryotes > Bacteria > Bacilli > Streptococcus)
Genes are placed on KEGG's reference pathway by orthology. The organism may not use every step.
Class: Metabolism > Glycan biosynthesis and metabolism

O-antigen is a repetitive glycan polymer synthesized as the most variable part in the lipopolysaccharide (LPS) biosynthesis (map00541). Structural diversity of O-antigen repeat units results from genetic diversity as summarized here for completely sequenced Escherichia coli genomes, many of which are for pathogenic strains.

## Genes
* gbs0136: Unknown [K02851; EC 2.7.8.33, 2.7.8.35]
